Organism: Thermococcus chitonophagus. Proteins placed by automatic annotation (unreviewed entries).

Member. Genes: A3L04_08635 (A0A160VTB8)
  C-terminal L-cysteinyl-[HypE protein] + carbamoyl phosphate + ATP + H2O = C-terminal S-carboxamide-L-cysteinyl-[HypE protein] + AMP + phosphate + diphosphate + H(+) [RHEA:55636]

Pathway: [NiFe] hydrogenase maturation (protein modification) in Thermococcus chitonophagus.
